Organism: Schrenkiella parvula
Source: MapMan bin assignment (PLAZA 5.0)

Genes assigned to this bin (3):
- Sp1g05590
- Sp3g22370
- Sp4g12990

MapMan bin: Protein modification > targeting peptide maturation > plastid > plastidic signal peptidase (PLSP/TPP)
Identifier: 18.11.3.4
Parent bin: Protein modification > targeting peptide maturation > plastid
